One subsystem of EMBL GEMs Algoriphagus machipongonensis PR1, a genome-scale metabolic model of Algoriphagus machipongonensis PR1: 19 reactions and 24 genes.
The model file names no subsystems; reactions are grouped by the subsystem or pathway that their identifiers have in BiGG, VMH, KEGG or MetaCyc, so a group may be only a fragment of its pathway.

reaction | equation | compartment | EC | gene rule | PMID
3-deoxy-D-arabino-heptulosonate 7-phosphate synthetase | D-Erythrose 4-phosphate + H2O + Phosphoenolpyruvate => 2-Dehydro-3-deoxy-D-arabino-heptonate 7-phosphate + Phosphate | cytosol | 2.5.1.54 | WP_008199441.1 or WP_008201931.1 | -
3-dehydroquinate synthase | 2-Dehydro-3-deoxy-D-arabino-heptonate 7-phosphate => 3-Dehydroquinate + Phosphate | cytosol | 4.2.3.4 | WP_008199113.1 or WP_008201933.1 | -
3-dehydroquinate dehydratase, irreversible | 3-Dehydroquinate => 3-Dehydroshikimate + H2O | cytosol | 4.2.1.10 | WP_008198522.1 | -
Shikimate dehydrogenase | 3-Dehydroshikimate + H+ + Nicotinamide adenine dinucleotide phosphate - reduced <=> Nicotinamide adenine dinucleotide phosphate + Shikimate | cytosol | 1.1.1.282 | WP_008197649.1 | -
Shikimate kinase | ATP + Shikimate => ADP + H+ + Shikimate 5-phosphate | cytosol | 2.7.1.71 | WP_008202025.1 | -
3-phosphoshikimate 1-carboxyvinyltransferase | Phosphoenolpyruvate + Shikimate 5-phosphate <=> 5-O-(1-Carboxyvinyl)-3-phosphoshikimate + Phosphate | cytosol | 2.5.1.19 | WP_008201935.1 | -
Chorismate synthase | 5-O-(1-Carboxyvinyl)-3-phosphoshikimate => Chorismate + Phosphate | cytosol | 4.2.3.5 | WP_008198232.1 | -
Anthranilate synthase | Chorismate + L-Glutamine => Anthranilate + L-Glutamate + H+ + Pyruvate | cytosol | 4.1.3.27 | WP_008199429.1 or WP_008199432.1 or (WP_008198515.1 and WP_008199429.1) or (WP_008199429.1 and WP_008199431.1) | -
Anthranilate phosphoribosyltransferase | Anthranilate + 5-Phospho-alpha-D-ribose 1-diphosphate => Diphosphate + N-(5-Phospho-D-ribosyl)anthranilate | cytosol | 2.4.2.18 | WP_008199429.1 or WP_008199432.1 | -
Phosphoribosylanthranilate isomerase (irreversible) | N-(5-Phospho-D-ribosyl)anthranilate => 1-(2-Carboxyphenylamino)-1-deoxy-D-ribulose 5-phosphate | cytosol | 5.3.1.24 | WP_008199436.1 | -
Indole-3-glycerol-phosphate synthase | 1-(2-Carboxyphenylamino)-1-deoxy-D-ribulose 5-phosphate + H+ => C'-(3-Indolyl)-glycerol 3-phosphate + CO2 + H2O | cytosol | 4.1.1.48 | WP_008199434.1 or WP_008199436.1 | -
Tryptophan synthase (indoleglycerol phosphate) | C'-(3-Indolyl)-glycerol 3-phosphate + L-Serine => Glyceraldehyde 3-phosphate + H2O + L-Tryptophan | cytosol | 4.2.1.20 | WP_008199438.1 and WP_008199439.1 | -
Tryptophan synthase (indoleglycerol phosphate) | C'-(3-Indolyl)-glycerol 3-phosphate => Glyceraldehyde 3-phosphate + Indole | cytosol | 4.2.1.20 | WP_008199439.1 | -
Tryptophan synthase (indole) | Indole + L-Serine => H2O + L-Tryptophan | cytosol | 4.2.1.20 | WP_008199438.1 | -
Phenylalanine transaminase | 2-Oxoglutarate + L-Phenylalanine <=> L-Glutamate + Phenylpyruvate | cytosol | 2.6.1.9 | WP_008200240.1 or WP_008200257.1 or WP_008201224.1 or WP_008202730.1 or WP_008202876.1 | -
Tyrosine transaminase | 2-Oxoglutarate + L-Tyrosine <=> 3-(4-Hydroxyphenyl)pyruvate + L-Glutamate | cytosol | 2.6.1.1, 2.6.1.5, 2.6.1.57 | WP_008200240.1 or WP_008200257.1 or WP_008201224.1 or WP_008202730.1 or WP_008202876.1 | -
Chorismate mutase | Chorismate => Prephenate | cytosol | 5.4.99.5 | WP_008199441.1 or WP_008201931.1 or WP_008201937.1 | -
Prephenate dehydrogenase | Nicotinamide adenine dinucleotide + Prephenate => 3-(4-Hydroxyphenyl)pyruvate + CO2 + Nicotinamide adenine dinucleotide - reduced | cytosol | 1.3.1.12 | WP_008201939.1 | -
Prephenate dehydratase | H+ + Prephenate => CO2 + H2O + Phenylpyruvate | cytosol | 4.2.1.91 | WP_008201937.1 | -

Genes: WP_008199429.1, WP_008199432.1, WP_008198515.1, WP_008199431.1, WP_008199441.1, WP_008201931.1, WP_008201937.1, WP_008198232.1, WP_008199113.1, WP_008201933.1, WP_008198522.1, WP_008199434.1, WP_008199436.1, WP_008200240.1, WP_008200257.1, WP_008201224.1, WP_008202730.1, WP_008202876.1, WP_008201939.1, WP_008201935.1, WP_008197649.1, WP_008202025.1, WP_008199438.1, WP_008199439.1

Subsystem: Tyrosine, Tryptophan, and Phenylalanine Metabolism